Lipopolysaccharide biosynthesis in Prevotella timonensis (metagenomic species pangenome msp_0739c)
Subsystem of Gut microbiome atlas model msp_0739c, a genome-scale metabolic model of Prevotella timonensis (metagenomic species pangenome msp_0739c). It holds 13 reactions.
The model file names no subsystems; reactions are grouped by the subsystem or pathway that their identifiers have in BiGG, VMH, KEGG or MetaCyc, so a group may be only a fragment of its pathway.

- H2O + Phosphoenolpyruvate + D-Arabinose5-phosphate => Phosphate + H+ + 3-Deoxy-D-manno-octulosonate8-phosphate in the cytosol. 2-Dehydro-3-deoxy-D-octonate-8-phosphate (EC 2.5.1.55, 4.1.2.16), no gene assigned.
- H2O + 3-Deoxy-D-manno-octulosonate8-phosphate => Phosphate + H+ + KDO in the cytosol. 3-Deoxy-D-manno-octulosonate-8-phosphate 8-phosphohydrolase (EC 3.1.3.45), no gene assigned.
- CTP + KDO => PPi + CMP-KDO in the cytosol. CTP:3-deoxy-D-manno-octulosonate cytidylyltransferase (EC 2.7.7.38), no gene assigned.
- CMP-KDO + Lipid IV(A) <=> CMP + KDO-lipid IV(A) in the cytosol. 3-deoxy-D-manno-octulosonic acid transferase (EC 2.-.-.-), no gene assigned.
- CMP-KDO + KDO-lipid IV(A) <=> CMP + kdo2-lipid iva in the cytosol. 3-deoxy-D-manno-octulosonic acid transferase (EC 2.-.-.-), no gene assigned.
- kdo2-lipid iva + Dodecanoyl-ACP => Lauroyl-KDO2-lipid IV(A) + ACP in the cytosol. Endotoxin Synthesis (lauroyl transferase) (EC 2.3.1.-), no gene assigned.
- Lauroyl-KDO2-lipid IV(A) + Myristoyl-ACP => kdo2-lipid a + ACP in the cytosol. Endotoxin Synthesis (myristoyl transferase) (EC 2.3.1.-), no gene assigned.
- UDP-N-acetylglucosamine + HMA => UDP-3-O-(beta-hydroxymyristoyl)-N-acetylglucosamine + ACP in the cytosol. (R)-3-Hydroxytetradecanoly-[acyl-carrier-protein]:UDP-N-acetyl- (EC 2.3.1.129), no gene assigned.
- H2O + UDP-3-O-(beta-hydroxymyristoyl)-N-acetylglucosamine => Acetate + UDP-3-O-(beta-hydroxymyristoyl)-D-glucosamine in the cytosol. UDP-3-O-acetylglucosamine deacetylase (EC 3.5.1.-), no gene assigned.
- UDP-3-O-(beta-hydroxymyristoyl)-D-glucosamine + HMA => H+ + UDP-2,3-bis(3-hydroxytetradecanoyl)glucosamine + ACP in the cytosol. UDP-3-O-(3-hydroxymyristoyl)glucosamine acyltransferase (EC 2.3.1.-), no gene assigned.
- H2O + UDP-2,3-bis(3-hydroxytetradecanoyl)glucosamine => UMP + Lipid X in the cytosol. UDP-2,3-bis(3-hydroxytetradecanoyl)glucosamine diphosphatase (EC 3.6.1.-), no gene assigned.
- UDP-2,3-bis(3-hydroxytetradecanoyl)glucosamine + Lipid X <=> UDP + Lipid A disaccharide in the cytosol. UDP-2,3-bis(3-hydroxytetradecanoyl)-beta-D-glucosamine:2,3-bis-(3- (EC 2.4.1.182), no gene assigned.
- ATP + Lipid A disaccharide => ADP + Lipid IV(A) in the cytosol. ATP:2,3,2',3'-tetrakis(3-hydroxytetradecanoyl)-D-glucosaminyl-beta- (EC 2.7.1.130), no gene assigned.